Mismatch repair - Aster yellows witches'-broom phytoplasma AYWB
KEGG pathway ayw03430
Organism: Aster yellows witches'-broom phytoplasma AYWB (Prokaryotes > Bacteria > Mycoplasmatota > Phytoplasma)
The steps and any description are KEGG's general ones. This genome's genes are matched to them by orthology.
Class: Genetic Information Processing > Replication and repair

## Genes
lig (AYWB_321): DNA ligase (NAD+) [K01972; EC 6.5.1.2]
dnaE (AYWB_129): DNA polymerase III subunit alpha [K02337; EC 2.7.7.7]
dnaN (AYWB_002): DNA polymerase III subunit beta [K02338; EC 2.7.7.7]
holA (AYWB_010): DNA polymerase III subunit delta [K02340; EC 2.7.7.7]
holB (AYWB_491): DNA polymerase III subunit delta' [K02341; EC 2.7.7.7]
dnaX (AYWB_117): DNA polymerase III subunit gamma/tau [K02343; EC 2.7.7.7]
AYWB_381: conserved hypothetical protein [K03111]
uvrD (AYWB_085): ATP-dependent DNA helicase UvrD/PcrA/SRS2 [K03657; EC 5.6.2.4]
uvrD (AYWB_115): ATP-dependent DNA helicase UvrD/PcrA/SRS2 [K03657; EC 5.6.2.4]
polC (AYWB_313): DNA polymerase III subunit alpha, Gram-positive type [K03763; EC 2.7.7.7]
dam (AYWB_379): DNA adenine methylase [K06223; EC 2.1.1.72]
